AMP biosynthesis via salvage pathway in Nitrospira lenta

Class: Purine metabolism. Proteins placed by automatic annotation (unreviewed entries).

Sub-pathway: AMP from ADP
Step 1 of 1: adenylate kinase (EC 2.7.4.3). Genes: adk (NITLEN_110063, A0A330L3C0)
  AMP + ATP = 2 ADP [RHEA:12973]

Sub-pathway: AMP from adenine
Step 1 of 1: adenine phosphoribosyltransferase (EC 2.4.2.7). Genes: apt (NITLEN_10119, A0A330L1E1)
  AMP + diphosphate = 5-phospho-alpha-D-ribose 1-diphosphate + adenine [RHEA:16609]
